One subsystem of AGORA2 Streptococcus sp I G2, a genome-scale metabolic model of Streptococcus sp I G2, version 2.01: 11 reactions and 10 genes.

1. adenylsuccinate lyase, EC 4.3.2.2
   N6-(1,2-Dicarboxyethyl)-AMP <=> AMP + Fumarate  (cytosol)
   Genes: 1156431.4.peg.1463

2. adenylosuccinate lyase, EC 4.3.2.2
   (S)-2-[5-Amino-1-(5-phospho-D-ribosyl)imidazole-4-carboxamido]succinate <=> 5-Amino-1-(5-Phospho-D-ribosyl)imidazole-4-carboxamide + Fumarate  (cytosol)
   Genes: 1156431.4.peg.1463

3. Phosphoribosylaminoimidazolecarboxamide Formyltransferase, EC 2.1.2.3
   10-Formyltetrahydrofolate + 5-Amino-1-(5-Phospho-D-ribosyl)imidazole-4-carboxamide <=> 5-Formamido-1-(5-phospho-D-ribosyl)imidazole-4-carboxamide + 5,6,7,8-Tetrahydrofolate  (cytosol)
   Genes: 1156431.4.peg.1450 and 1156431.4.peg.1450

4. IMP Cyclohydrolase, EC 2.1.2.3, 3.5.4.10
   H2O + IMP <=> 5-Formamido-1-(5-phospho-D-ribosyl)imidazole-4-carboxamide  (cytosol)
   Genes: 1156431.4.peg.1450 and 1156431.4.peg.1450

5. Glutamine Phosphoribosyldiphosphate Amidotransferase, EC 2.4.2.14
   L-glutamine + H2O + 5-Phospho-alpha-D-ribose 1-diphosphate => L-glutamate + Diphosphate + 5-Phospho-beta-D-ribosylamine  (cytosol)
   Genes: 1156431.4.peg.1447

6. phosphoribosylglycinamide synthetase, EC 6.3.4.13
   ATP + Glycine + 5-Phospho-beta-D-ribosylamine => ADP + N1-(5-Phospho-D-ribosyl)glycinamide + H+ + phosphate  (cytosol)
   Genes: 1156431.4.peg.1457

7. phosphoribosylglycinamide formyltransferase, irreversible, EC 2.1.2.2
   10-Formyltetrahydrofolate + N1-(5-Phospho-D-ribosyl)glycinamide => N2-Formyl-N1-(5-phospho-D-ribosyl)glycinamide + H+ + 5,6,7,8-Tetrahydrofolate  (cytosol)
   Genes: 1156431.4.peg.1449

8. Phosphoribosylformylglycinamidine Synthase, EC 6.3.5.3
   ATP + N2-Formyl-N1-(5-phospho-D-ribosyl)glycinamide + L-glutamine + H2O => ADP + 2-(Formamido)-N1-(5-phospho-D-ribosyl)acetamidine + L-glutamate + H+ + phosphate  (cytosol)
   Genes: 1156431.4.peg.1446 and 1156431.4.peg.1446

9. phosphoribosylaminoimidazole synthase, EC 6.3.3.1
   ATP + 2-(Formamido)-N1-(5-phospho-D-ribosyl)acetamidine => ADP + 5-amino-1-(5-phospho-D-ribosyl)imidazole + 2 H+ + phosphate  (cytosol)
   Genes: 1156431.4.peg.1448

10. Phosphoribosylaminoimidazole carboxylase, EC 4.1.1.21
   5-amino-1-(5-phospho-D-ribosyl)imidazole + ATP + Bicarbonate => 5-amino-1-(5-phospho-D-ribosyl)imidazole-4-carboxylate + ADP + H+ + phosphate  (cytosol)
   Genes: 1156431.4.peg.1458 and 1156431.4.peg.1459

11. phosphoribosylaminoimidazolesuccinocarboxamide synthase, EC 6.3.2.6
   5-amino-1-(5-phospho-D-ribosyl)imidazole-4-carboxylate + L-aspartate + ATP => (S)-2-[5-Amino-1-(5-phospho-D-ribosyl)imidazole-4-carboxamido]succinate + ADP + H+ + phosphate  (cytosol)
   Genes: 1156431.4.peg.1445

Subsystem: Purine synthesis